MapMan bin: Cytoskeleton organisation > nuclear dynamics > nuclear shape determination > lamin-like protein (CRWN)
Species: Elaeis guineensis
Database: MapMan bin assignment (PLAZA 5.0)
Identifier: 20.4.3.1
Parent bin: Cytoskeleton organisation > nuclear dynamics > nuclear shape determination

Genes assigned to this bin (4):
p5.00_sc00063_p0077, p5.00_sc00029_p0072, p5.00_sc00030_p0068, p5.00_sc00061_p0072
